Cholesterol biosynthesis in Acromyrmex heyeri

Class: Steroid biosynthesis. Proteins placed by automatic annotation (unreviewed entries).

Member: diphosphomevalonate decarboxylase (EC 4.1.1.33). Genes: Mvd (G6Z77_0010301, A0A836GNE4)
  (R)-5-diphosphomevalonate + ATP = isopentenyl diphosphate + ADP + CO2 + phosphate [RHEA:23732]
